A KEGG organism pathway
Organism: Massilia oculi (Prokaryotes > Bacteria > Betaproteobacteria > Massilia)
The steps and any description are KEGG's general ones. This genome's genes are matched to them by orthology.

[Reaction sequence 1]
1. L-Leucine <=> 4-Methyl-2-oxopentanoate. L-Leucine + 2-Oxoglutarate <=> 4-Methyl-2-oxopentanoate + L-Glutamate (R01090, EC 2.6.1.42). Catalysed by branched-chain amino acid aminotransferase: DIR46_04695.
2. 4-Methyl-2-oxopentanoate + Enzyme N6-(lipoyl)lysine => [Dihydrolipoyllysine-residue (2-methylpropanoyl)transferase] S-(3-methylbutanoyl)dihydrolipoyllysine. 4-Methyl-2-oxopentanoate + Thiamin diphosphate <=> 3-Methyl-1-hydroxybutyl-ThPP + CO2 (R07601, EC 1.2.4.4). Catalysed by 2-oxoisovalerate dehydrogenase E1 component subunit alpha: DIR46_25635; 2-oxoisovalerate dehydrogenase E1 component subunit beta: DIR46_25630. Then: 3-Methyl-1-hydroxybutyl-ThPP + Enzyme N6-(lipoyl)lysine <=> [Dihydrolipoyllysine-residue (2-methylpropanoyl)transferase] S-(3-methylbutanoyl)dihydrolipoyllysine + Thiamin diphosphate (R07602, EC 1.2.4.4). Catalysed by 2-oxoisovalerate dehydrogenase E1 component subunit alpha: DIR46_25635; 2-oxoisovalerate dehydrogenase E1 component subunit beta: DIR46_25630.
3. [Dihydrolipoyllysine-residue (2-methylpropanoyl)transferase] S-(3-methylbutanoyl)dihydrolipoyllysine => 3-Methylbutanoyl-CoA + Enzyme N6-(dihydrolipoyl)lysine. 3-Methylbutanoyl-CoA + Enzyme N6-(dihydrolipoyl)lysine <=> CoA + [Dihydrolipoyllysine-residue (2-methylpropanoyl)transferase] S-(3-methylbutanoyl)dihydrolipoyllysine (R04097, EC 2.3.1.168). Catalysed by 2-oxoisovalerate dehydrogenase E2 component (dihydrolipoyl transacylase): DIR46_25625.
4. Enzyme N6-(dihydrolipoyl)lysine => Enzyme N6-(lipoyl)lysine. Enzyme N6-(dihydrolipoyl)lysine + NAD+ <=> Enzyme N6-(lipoyl)lysine + NADH + H+ (R07618, EC 1.8.1.4). Catalysed by dihydrolipoyl dehydrogenase: lpdA (DIR46_25620), lpdA (DIR46_18630), DIR46_14475, lpdA (DIR46_00440), lpdA (DIR46_20860).
5. From the product of step 3: 3-Methylbutanoyl-CoA => 3-Methylcrotonyl-CoA. 3-Methylbutanoyl-CoA + FAD <=> 3-Methylcrotonyl-CoA + FADH2 (R04095, EC 1.3.8.4, 1.3.8.7). Catalysed by acyl-CoA dehydrogenase: DIR46_23675; isovaleryl-CoA dehydrogenase: DIR46_14215.
6. 3-Methylcrotonyl-CoA => 3-Methylglutaconyl-CoA. ATP + 3-Methylcrotonyl-CoA + HCO3- <=> ADP + Orthophosphate + 3-Methylglutaconyl-CoA (R04138, EC 6.4.1.4). Catalysed by 3-methylcrotonyl-CoA carboxylase alpha subunit: DIR46_14070; 3-methylcrotonyl-CoA carboxylase beta subunit: DIR46_14100.
7. 3-Methylglutaconyl-CoA <=> (S)-3-Hydroxy-3-methylglutaryl-CoA. (S)-3-Hydroxy-3-methylglutaryl-CoA <=> 3-Methylglutaconyl-CoA + H2O (R02085, EC 4.2.1.18). Catalysed by methylglutaconyl-CoA hydratase: DIR46_14095.
8. (S)-3-Hydroxy-3-methylglutaryl-CoA => Acetoacetate. (S)-3-Hydroxy-3-methylglutaryl-CoA <=> Acetyl-CoA + Acetoacetate (R01360, EC 4.1.3.4). Catalysed by hydroxymethylglutaryl-CoA lyase: DIR46_14060.

[Further reactions]
- 3-Methyl-2-oxobutanoic acid + Thiamin diphosphate => 2-Methyl-1-hydroxypropyl-ThPP. 3-Methyl-2-oxobutanoic acid + Thiamin diphosphate <=> 2-Methyl-1-hydroxypropyl-ThPP + CO2 (R07599, EC 1.2.4.4). Catalysed by 2-oxoisovalerate dehydrogenase E1 component subunit alpha: DIR46_25635; 2-oxoisovalerate dehydrogenase E1 component subunit beta: DIR46_25630.
- 2-Methyl-1-hydroxypropyl-ThPP + Enzyme N6-(lipoyl)lysine <=> [Dihydrolipoyllysine-residue (2-methylpropanoyl)transferase] S-(2-methylpropanoyl)dihydrolipoyllysine + Thiamin diphosphate (R07600, EC 1.2.4.4). Catalysed by 2-oxoisovalerate dehydrogenase E1 component subunit alpha: DIR46_25635; 2-oxoisovalerate dehydrogenase E1 component subunit beta: DIR46_25630.
- (S)-3-Methyl-2-oxopentanoic acid + Thiamin diphosphate => 2-Methyl-1-hydroxybutyl-ThPP. (S)-3-Methyl-2-oxopentanoic acid + Thiamin diphosphate <=> 2-Methyl-1-hydroxybutyl-ThPP + CO2 (R07603, EC 1.2.4.4). Catalysed by 2-oxoisovalerate dehydrogenase E1 component subunit alpha: DIR46_25635; 2-oxoisovalerate dehydrogenase E1 component subunit beta: DIR46_25630.
- Enzyme N6-(lipoyl)lysine + 2-Methyl-1-hydroxybutyl-ThPP => [Dihydrolipoyllysine-residue (2-methylpropanoyl)transferase] S-(2-methylbutanoyl)dihydrolipoyllysine + Thiamin diphosphate. 2-Methyl-1-hydroxybutyl-ThPP + Enzyme N6-(lipoyl)lysine <=> [Dihydrolipoyllysine-residue (2-methylpropanoyl)transferase] S-(2-methylbutanoyl)dihydrolipoyllysine + Thiamin diphosphate (R07604, EC 1.2.4.4). Catalysed by 2-oxoisovalerate dehydrogenase E1 component subunit alpha: DIR46_25635; 2-oxoisovalerate dehydrogenase E1 component subunit beta: DIR46_25630.
- [Dihydrolipoyllysine-residue (2-methylpropanoyl)transferase] S-(2-methylbutanoyl)dihydrolipoyllysine => (S)-2-Methylbutanoyl-CoA + Enzyme N6-(dihydrolipoyl)lysine. (S)-2-Methylbutanoyl-CoA + Enzyme N6-(dihydrolipoyl)lysine <=> CoA + [Dihydrolipoyllysine-residue (2-methylpropanoyl)transferase] S-(2-methylbutanoyl)dihydrolipoyllysine (R03174, EC 2.3.1.168). Catalysed by 2-oxoisovalerate dehydrogenase E2 component (dihydrolipoyl transacylase): DIR46_25625.
- (S)-2-Methylbutanoyl-CoA => 2-Methylbut-2-enoyl-CoA. (S)-2-Methylbutanoyl-CoA + Acceptor <=> 2-Methylbut-2-enoyl-CoA + Reduced acceptor (R03172, EC 1.3.8.1, 1.3.8.7). Catalysed by butyryl-CoA dehydrogenase: DIR46_14200; acyl-CoA dehydrogenase: DIR46_23675.
- 2-Methylacetoacetyl-CoA => Propanoyl-CoA + Acetyl-CoA. Propanoyl-CoA + Acetyl-CoA <=> CoA + 2-Methylacetoacetyl-CoA (R00927, EC 2.3.1.16). Catalysed by acetyl-CoA acyltransferase: DIR46_11320.
- Acetyl-CoA <=> Acetoacetyl-CoA. 2 Acetyl-CoA <=> CoA + Acetoacetyl-CoA (R00238, EC 2.3.1.16, 2.3.1.9). Catalysed by acetyl-CoA C-acetyltransferase: DIR46_14210, DIR46_13290; acetyl-CoA acyltransferase: DIR46_11320.
- [Dihydrolipoyllysine-residue (2-methylpropanoyl)transferase] S-(2-methylpropanoyl)dihydrolipoyllysine => 2-Methylpropanoyl-CoA + Enzyme N6-(dihydrolipoyl)lysine. 2-Methylpropanoyl-CoA + Enzyme N6-(dihydrolipoyl)lysine <=> CoA + [Dihydrolipoyllysine-residue (2-methylpropanoyl)transferase] S-(2-methylpropanoyl)dihydrolipoyllysine (R02662, EC 2.3.1.168). Catalysed by 2-oxoisovalerate dehydrogenase E2 component (dihydrolipoyl transacylase): DIR46_25625.
- 2-Methylpropanoyl-CoA => 2-Methylprop-2-enoyl-CoA. 2-Methylpropanoyl-CoA + Acceptor <=> 2-Methylprop-2-enoyl-CoA + Reduced acceptor (R02661, EC 1.3.8.1, 1.3.8.7). Catalysed by butyryl-CoA dehydrogenase: DIR46_14200; acyl-CoA dehydrogenase: DIR46_23675.
- (S)-Methylmalonate semialdehyde => Methylmalonate. (S)-Methylmalonate semialdehyde + NAD+ + H2O <=> Methylmalonate + NADH + H+ (R03869, EC 1.2.1.3). Catalysed by aldehyde dehydrogenase (NAD+): DIR46_08565, DIR46_10390.
- Acetoacetate <=> Acetoacetyl-CoA. Succinyl-CoA + Acetoacetate <=> Succinate + Acetoacetyl-CoA (R00410, EC 2.8.3.5). Catalysed by 3-oxoacid CoA-transferase subunit A: DIR46_23985; 3-oxoacid CoA-transferase subunit B: DIR46_23990.
- L-Valine <=> 3-Methyl-2-oxobutanoic acid. L-Valine + 2-Oxoglutarate <=> 3-Methyl-2-oxobutanoic acid + L-Glutamate (R01214, EC 2.6.1.42). Catalysed by branched-chain amino acid aminotransferase: DIR46_04695.
- L-Isoleucine <=> (S)-3-Methyl-2-oxopentanoic acid. L-Isoleucine + 2-Oxoglutarate <=> (S)-3-Methyl-2-oxopentanoic acid + L-Glutamate (R02199, EC 2.6.1.42). Catalysed by branched-chain amino acid aminotransferase: DIR46_04695.
- L-3-Aminoisobutanoate <=> (S)-Methylmalonate semialdehyde. L-Alanine + (S)-Methylmalonate semialdehyde <=> Pyruvate + L-3-Aminoisobutanoate (R04187, EC 2.6.1.18). Catalysed by beta-alanine--pyruvate transaminase: DIR46_08500.

Name of this pathway: Valine, leucine and isoleucine degradation - Massilia oculi
KEGG pathway mtim00280
Class: Metabolism > Amino acid metabolism

[Modules complete in this genome]
- Leucine degradation, leucine => acetoacetate + acetyl-CoA (M00036)
